357240.5 (emmamglass/ProbioticsAndWomensHealth): Glyoxylate and dicarboxylate metabolism
Organism: Franconibacter helveticus
12 reactions and 31 genes.
The model file names no subsystems; reactions are grouped by the subsystem or pathway that their identifiers have in BiGG, VMH, KEGG or MetaCyc, so a group may be only a fragment of its pathway.
Identifiers like ahn:NCTC12129_01554 are KEGG genes, often of other species, which seem to stand in for this genome's matching genes.

- 2 H2O2 => 2 H2O + O2 in the cytosol. CAT (EC 1.11.1.21, 1.11.1.6), encoded by ahn:NCTC12129_01554 or ahn:NCTC12129_02281.
- Hydroxypyruvate <=> Tartronate semialdehyde in the cytosol. Hydroxypyruvate Aldose-Ketose-Isomerase (EC 5.3.1.22), encoded by meku:HUW50_15890 or asd:AS9A_0736 or halg:HUG10_09665.
- NADP + Glycerate <=> NADPH + H+ + Tartronate semialdehyde in the cytosol. (R)-Glycerate:NADP+ oxidoreductase (EC 1.1.1.60), encoded by kqu:AVR78_01535.
- NAD + Glycerate <=> NADH + H+ + Tartronate semialdehyde in the cytosol. 2-Hydroxy-3-Oxopropionate Reductase (EC 1.1.1.60), encoded by kqu:AVR78_01535.
- 4-Hydroxy-2-oxoglutarate <=> Pyruvate + Glyoxalate in the cytosol. 2-Keto-4-Hydroxyglutaric Aldolase (EC 4.1.3.16, 4.1.3.42), encoded by cdm:AFK67_12230.
- NADP + Glycolate <=> NADPH + Glyoxalate + H+ in the cytosol. Glyoxylate Reductase (Nadp+) (EC 1.1.1.26, 1.1.1.79), encoded by kin:AB182_26435 or lax:APT61_14270.
- D-threo-Isocitric acid <=> Succinate + Glyoxalate in the cytosol. ICL (EC 4.1.3.1), encoded by cdm:AFK67_18610.
- 2-Phosphoglycolate + H2O => Phosphate + Glycolate in the cytosol. Phosphoglycolate Phosphatase, Glyoxysomal (EC 3.1.3.18), encoded by bme:BMEII0327 or cdm:AFK67_19065.
- H2O + 10-Formyltetrahydrofolate <=> Formate + H+ + Tetrahydrofolate in the cytosol. Formyltetrahydrofolate Hydrolase (EC 3.5.1.10), encoded by ctu:CTU_23920.
- Formate + NAD => NADH + CO2 in the cytosol. Nad+ Oxidoreductase (EC 1.17.1.9, 1.2.1.2), encoded by smar:SM39_4403 or acx:Achr_37940 or kco:BWI95_01195 or csk:ES15_3025 or aoz:HUE56_26715 or atu:Atu1548 or lea:GNG26_22035 or pge:LG71_04520 or dca:Desca_1018 or pfq:QQ39_17330 or boi:BLM15_12070.
- Tetrahydrofolate + NAD + Glycine <=> NADH + CO2 + NH3 + 5-10-Methylenetetrahydrofolate in the cytosol. Aminomethyltransferase (EC 1.4.4.2, 1.8.1.4, 2.1.2.10), encoded by kor:AWR26_04115 or rom:EI983_02195 or kmi:VW41_19935 or nio:NITINOP_1918 or esa:ESA_03220 or ccon:AFK62_16185.
- H2O + NAD + Glycolaldehyde => NADH + 2 H+ + Glycolate in the cytosol. Glycolaldehyde Dehydrogenase (EC 1.2.1.21), encoded by lee:DVA44_11060.

Genes: smar:SM39_4403, acx:Achr_37940, kco:BWI95_01195, csk:ES15_3025, aoz:HUE56_26715, atu:Atu1548, lea:GNG26_22035, pge:LG71_04520, dca:Desca_1018, pfq:QQ39_17330, boi:BLM15_12070, ahn:NCTC12129_01554, ahn:NCTC12129_02281, kor:AWR26_04115, rom:EI983_02195, kmi:VW41_19935, nio:NITINOP_1918, esa:ESA_03220, ccon:AFK62_16185, meku:HUW50_15890, asd:AS9A_0736, halg:HUG10_09665, cdm:AFK67_12230, kqu:AVR78_01535, bme:BMEII0327, cdm:AFK67_19065, kin:AB182_26435, lax:APT61_14270, cdm:AFK67_18610, ctu:CTU_23920, lee:DVA44_11060